Organism: Salimicrobium jeotgali. Proteins placed by automatic annotation (unreviewed entries).

Sub-pathway: 4-methyl-5-(2-phosphoethyl)-thiazole from 5-(2-hydroxyethyl)-4-methylthiazole
Step 1 of 1: hydroxyethylthiazole kinase (EC 2.7.1.50). Genes: thiM (MJ3_12914, K2G869)
  5-(2-hydroxyethyl)-4-methylthiazole + ATP = 4-methyl-5-(2-phosphooxyethyl)-thiazole + ADP + H(+) [RHEA:24212]

Sub-pathway: thiamine phosphate from 4-amino-2-methyl-5-diphosphomethylpyrimidine and 4-methyl-5-(2-phosphoethyl)-thiazole
Step 1 of 1: thiamine phosphate synthase (EC 2.5.1.3). Genes: thiE (MJ3_12909, K2FHK9)
  4-methyl-5-(2-phosphooxyethyl)-thiazole + 4-amino-2-methyl-5-(diphosphooxymethyl)pyrimidine + H(+) = thiamine phosphate + diphosphate [RHEA:22328]
  2-(2-carboxy-4-methylthiazol-5-yl)ethyl phosphate + 4-amino-2-methyl-5-(diphosphooxymethyl)pyrimidine + 2 H(+) = thiamine phosphate + CO2 + diphosphate [RHEA:47848]
  2-[(2R,5Z)-2-carboxy-4-methylthiazol-5(2H)-ylidene]ethyl phosphate + 4-amino-2-methyl-5-(diphosphooxymethyl)pyrimidine + 2 H(+) = thiamine phosphate + CO2 + diphosphate [RHEA:47844]

Sub-pathway: thiamine diphosphate from thiamine phosphate
Step 1 of 1: thiamine-phosphate kinase (EC 2.7.4.16). Genes: thiL (MJ3_09071, K2FJZ4)
  thiamine phosphate + ATP = thiamine diphosphate + ADP [RHEA:15913]

Not placed at a step:
Member: glycine oxidase (EC 1.4.3.19). Genes: MJ3_02967 (K2FN59)
  glycine + O2 + H2O = glyoxylate + H2O2 + NH4(+) [RHEA:11532]
Member: tRNA uracil 4-sulfurtransferase (EC 2.8.1.4). Genes: thiI (MJ3_10950, K2G6Y6)
  [ThiI sulfur-carrier protein]-S-sulfanyl-L-cysteine + a uridine in tRNA + 2 reduced [2Fe-2S]-[ferredoxin] + ATP + H(+) = [ThiI sulfur-carrier protein]-L-cysteine + a 4-thiouridine in tRNA + 2 oxidized [2Fe-2S]-[ferredoxin] + AMP + diphosphate [RHEA:24176]
  [ThiS sulfur-carrier protein]-C-terminal Gly-Gly-AMP + S-sulfanyl-L-cysteinyl-[cysteine desulfurase] + AH2 = [ThiS sulfur-carrier protein]-C-terminal-Gly-aminoethanethioate + L-cysteinyl-[cysteine desulfurase] + A + AMP + 2 H(+) [RHEA:43340]
Member: thiazole synthase (EC 2.8.1.10). Genes: thiG (MJ3_02957, K2GPP6)
  [ThiS sulfur-carrier protein]-C-terminal-Gly-aminoethanethioate + 2-iminoacetate + 1-deoxy-D-xylulose 5-phosphate = [ThiS sulfur-carrier protein]-C-terminal Gly-Gly + 2-[(2R,5Z)-2-carboxy-4-methylthiazol-5(2H)-ylidene]ethyl phosphate + 2 H2O + H(+) [RHEA:26297]
Member: aminopyrimidine aminohydrolase (EC 3.5.99.2). Genes: MJ3_12924 (K2GJF0)
  4-amino-5-aminomethyl-2-methylpyrimidine + H2O = 4-amino-5-hydroxymethyl-2-methylpyrimidine + NH4(+) [RHEA:31799]
  thiamine + H2O = 5-(2-hydroxyethyl)-4-methylthiazole + 4-amino-5-hydroxymethyl-2-methylpyrimidine + H(+) [RHEA:17509]

Pathway: thiamine diphosphate biosynthesis (cofactor biosynthesis) in Salimicrobium jeotgali.
